Organism: Aurantiacibacter atlanticus. Proteins placed by automatic annotation (unreviewed entries).

Sub-pathway: protein N(6)-(lipoyl)lysine from octanoyl-[acyl-carrier-protein]
Step 1 of 2: lipoyl(octanoyl) transferase (EC 2.3.1.181). Genes: lipB (CP97_04860, A0A0H4VEG3)
  octanoyl-[ACP] + L-lysyl-[protein] = N(6)-octanoyl-L-lysyl-[protein] + holo-[ACP] + H(+) [RHEA:17665]
Step 2 of 2: lipoyl synthase (EC 2.8.1.8). Genes: lipA (CP97_10200, A0A0H4VYS6)
  [[Fe-S] cluster scaffold protein carrying a second [4Fe-4S](2+) cluster] + N(6)-octanoyl-L-lysyl-[protein] + 2 oxidized [2Fe-2S]-[ferredoxin] + 2 S-adenosyl-L-methionine + 4 H(+) = [[Fe-S] cluster scaffold protein] + N(6)-[(R)-dihydrolipoyl]-L-lysyl-[protein] + 4 Fe(3+) + 2 hydrogen sulfide + 2 5'-deoxyadenosine + 2 L-methionine + 2 reduced [2Fe-2S]-[ferredoxin] [RHEA:16585]

Pathway: protein lipoylation via endogenous pathway (protein modification) in Aurantiacibacter atlanticus.
